Glycolysis / Gluconeogenesis in Veillonella rogosae (metagenomic species pangenome msp_1219)
Subsystem of Gut microbiome atlas model msp_1219, a genome-scale metabolic model of Veillonella rogosae (metagenomic species pangenome msp_1219). It holds 17 reactions.
The model file names no subsystems; reactions are grouped by the subsystem or pathway that their identifiers have in BiGG, VMH, KEGG or MetaCyc, so a group may be only a fragment of its pathway.

1. pyruvate:thiamin diphosphate acetaldehydetransferase, EC 1.2.4.1, 2.2.1.6, 4.1.1.1
   Pyruvate + TPP + H+ => CO2 + 2-Hydroxyethyl-ThPP  (cytosol)

2. ATP:oxaloacetate carboxy-lyase (transphosphorylating), EC 4.1.1.49
   ATP + Oxaloacetate + H+ => ADP + CO2 + Phosphoenolpyruvate  (cytosol)

3. 2-Phospho-D-glycerate hydro-lyase, EC 4.2.1.11
   2-Phospho-D-glycerate <=> H2O + Phosphoenolpyruvate  (cytosol)

4. (S)-Lactate:NAD+ oxidoreductase, EC 1.1.1.27
   NADH + Pyruvate + H+ => NAD + L-Lactate  (cytosol)

5. Ethanol:NAD+ oxidoreductase, EC 1.1.1.1, 1.1.1.71
   NAD + Ethanol <=> NADH + H+ + Acetaldehyde  (cytosol)

6. alpha-D-Glucose 1-phosphate 1,6-phosphomutase, EC 5.4.2.2, 5.4.2.5
   Glucose-1-phosphate <=> D-glucose-6-phosphate  (cytosol)

7. alpha-D-Glucose 6-phosphate ketol-isomerase, EC 5.1.3.15, 5.3.1.9
   D-glucose-6-phosphate <=> beta-D-Glucose 6-phosphate  (cytosol)

8. beta-D-Glucose 6-phosphate ketol-isomerase, EC 5.3.1.9
   beta-D-Glucose 6-phosphate <=> D-fructose-6-phosphate  (cytosol)

9. D-Glyceraldehyde-3-phosphate ketol-isomerase, EC 5.3.1.1
   Glyceraldehyde3-phosphate <=> Glycerone-phosphate  (cytosol)

10. D-Glyceraldehyde-3-phosphate:NAD+ oxidoreductase(phosphorylating), EC 1.2.1.12, 1.2.1.13, 1.2.1.59
   NAD + Phosphate + Glyceraldehyde3-phosphate <=> NADH + 1,3-Bisphospho-D-glycerate  (cytosol)

11. ATP:3-phospho-D-glycerate 1-phosphotransferase, EC 2.7.2.3
   ADP + 1,3-Bisphospho-D-glycerate => ATP + H+ + 3-Phosphoglycerate  (cytosol)

12. 2-Phospho-D-glycerate 2,3-phosphomutase, EC 5.4.2.1, 5.4.2.4
   2-Phospho-D-glycerate <=> 3-Phosphoglycerate  (cytosol)

13. alpha-D-Glucose 1-epimerase, EC 5.1.3.3
   D-Glucose <=> beta-D-Glucose  (cytosol)

14. Arbutin 6-phosphate glucohydrolase, EC 3.2.1.86
   H2O + Arbutin-6P => Quinol + beta-D-Glucose 6-phosphate  (cytosol)

15. Salicin 6-phosphate glucohydrolase, EC 3.2.1.86
   H2O + Salicin-6P => beta-D-Glucose 6-phosphate + Saligenin  (cytosol)

16. pyruvate:ferredoxin 2-oxidoreductase (CoA-acetylating), EC 1.2.7.1
   CoA + Pyruvate + 2 Oxidizedferredoxin => CO2 + Acetyl-CoA + 2 H+ + 2 Reducedferredoxin  (cytosol)

17. acetyl-CoA:enzyme N6-(dihydrolipoyl)lysine S-acetyltransferase, EC 2.3.1.12
   Acetyl-CoA + Dihydrolipoamide <=> CoA + S-Acetyldihydrolipoamide  (cytosol)